Organism: Equus caballus

Receptors in cell-cell communication lists:
- TNFRSF8: listed by ConnectomeDB2025; inferred from the human pair; PMID 11754357, 8391931

Ligand: TNFSF8